(R)-pantothenate biosynthesis in Rubrivirga marina

Class: Cofactor biosynthesis. Proteins placed by automatic annotation (unreviewed entries).

Sub-pathway: (R)-pantoate from 3-methyl-2-oxobutanoate
Step 1 of 2: 3-methyl-2-oxobutanoate hydroxymethyltransferase (EC 2.1.2.11). Genes: panB (BSZ37_14050, A0A271J459)
  (6R)-5,10-methylene-5,6,7,8-tetrahydrofolate + 3-methyl-2-oxobutanoate + H2O = 2-dehydropantoate + (6S)-5,6,7,8-tetrahydrofolate [RHEA:11824]

Sub-pathway: (R)-pantothenate from (R)-pantoate and beta-alanine
Step 1 of 1: pantoate--beta-alanine ligase (AMP-forming) (EC 6.3.2.1). Genes: panC (BSZ37_16630, A0A271J3T8)
  (R)-pantoate + beta-alanine + ATP = (R)-pantothenate + AMP + diphosphate + H(+) [RHEA:10912]
